KBase model GCF_001889105.1: Tryptophan metabolism
Organism: Sinorhizobium americanum
3 reactions and 3 genes.
The model file names no subsystems; reactions are grouped by the subsystem or pathway that their identifiers have in BiGG, VMH, KEGG or MetaCyc, so a group may be only a fragment of its pathway.

- L-Tryptophan + H+ => CO2 + Tryptamine in the cytosol. L-Tryptophan decarboxy-lyase (EC 4.1.1.105, 4.1.1.28), encoded by SAMCFNEI73_RS13285. KEGG R00685.
- H+ + Indolepyruvate => CO2 + Indoleacetaldehyde in the cytosol. 3-(indol-3-yl)pyruvate carboxy-lyase [(2-indol-3-yl)acetaldehyde-forming] (EC 4.1.1.43, 4.1.1.74), encoded by SAMCFNEI73_RS13285. KEGG R01974.
- H2O + Indole-3-acetamide => NH3 + Indoleacetate in the cytosol. Indole-3-acetamide amidohydrolase (EC 3.5.1.4), encoded by SAMCFNEI73_RS14345 and SAMCFNEI73_RS13750. KEGG R03096.

Genes: SAMCFNEI73_RS13285, SAMCFNEI73_RS14345, SAMCFNEI73_RS13750